A KEGG organism pathway
Organism: Anaerotruncus colihominis (Prokaryotes > Bacteria > Clostridia > Anaerotruncus)
Projected from a reference pathway through KEGG orthologs, so not all of it need apply to this organism.

Reactions:
  Acrylamide => Acrylic acid. Acrylic acid + Ammonia <=> Acrylamide + H2O (R05551, EC 3.5.1.4). Catalysed by amidase: K5I23_13795.
  2-Phenylacetamide => Phenylacetic acid. 2-Phenylacetamide + H2O <=> Phenylacetic acid + Ammonia (R02540, EC 3.5.1.4). Catalysed by amidase: K5I23_13795.

The pathway described above: Styrene degradation - Anaerotruncus colihominis
KEGG pathway acol00643
Class: Metabolism > Xenobiotics biodegradation and metabolism
